Pathway: Carbon fixation in photosynthetic organisms - Sulfurifustis variabilis
KEGG pathway sva00710
Organism: Sulfurifustis variabilis (Prokaryotes > Bacteria > other Gammaproteobacteria > Sulfurifustis)
The steps and any description are KEGG's general ones. This genome's genes are matched to them by orthology.
Class: Metabolism > Energy metabolism

CAM (Crassulacean acid metabolism), light (module M00169, complete in this genome)
Step 1: (S)-Malate <=> Pyruvate + CO2. (S)-Malate + NADP+ <=> Pyruvate + CO2 + NADPH + H+ (R00216, EC 1.1.1.40). Catalysed by malate dehydrogenase (oxaloacetate-decarboxylating)(NADP+): SVA_3851.
Step 2: Pyruvate => Phosphoenolpyruvate. ATP + Pyruvate + Orthophosphate <=> AMP + Phosphoenolpyruvate + Diphosphate (R00206, EC 2.7.9.1). Catalysed by pyruvate, orthophosphate dikinase: SVA_0825.

Reductive pentose phosphate cycle (Calvin cycle) (module M00165, partly present)
Step 1: CO2 + D-Ribulose 1,5-bisphosphate => 3-Phospho-D-glycerate. D-Ribulose 1,5-bisphosphate + CO2 + H2O <=> 2 3-Phospho-D-glycerate (R00024, EC 4.1.1.39). Catalysed by ribulose-bisphosphate carboxylase large chain: SVA_3460, SVA_3471; ribulose-bisphosphate carboxylase small chain: SVA_3459, SVA_3470.
Step 2: 3-Phospho-D-glycerate => 3-Phospho-D-glyceroyl phosphate. ATP + 3-Phospho-D-glycerate <=> ADP + 3-Phospho-D-glyceroyl phosphate (R01512, EC 2.7.2.3). Catalysed by phosphoglycerate kinase: SVA_3483.
Step 3: 3-Phospho-D-glyceroyl phosphate => D-Glyceraldehyde 3-phosphate. D-Glyceraldehyde 3-phosphate + Orthophosphate + NAD+ <=> 3-Phospho-D-glyceroyl phosphate + NADH + H+ (R01061, EC 1.2.1.12). Catalysed by glyceraldehyde 3-phosphate dehydrogenase (phosphorylating): SVA_3484.
Step 4: D-Glyceraldehyde 3-phosphate <=> Glycerone phosphate (R01015, EC 5.3.1.1). Catalysed by triosephosphate isomerase (TIM): SVA_2421.
Step 5: D-Glyceraldehyde 3-phosphate + Glycerone phosphate => D-Fructose 1,6-bisphosphate. D-Fructose 1,6-bisphosphate <=> Glycerone phosphate + D-Glyceraldehyde 3-phosphate (R01068, EC 4.1.2.13). Catalysed by fructose-bisphosphate aldolase, class I: SVA_3481; fructose-bisphosphate aldolase, class II: SVA_3455, SVA_3480.
Step 6: D-Fructose 1,6-bisphosphate => D-Fructose 6-phosphate. Reaction R00762. No gene is listed for this step.
Step 7: D-Fructose 6-phosphate + D-Glyceraldehyde 3-phosphate <=> D-Erythrose 4-phosphate + D-Xylulose 5-phosphate (R01067, EC 2.2.1.1). Catalysed by transketolase: SVA_3212, SVA_3485.
Step 8: D-Erythrose 4-phosphate + Glycerone phosphate => Sedoheptulose 1,7-bisphosphate. Sedoheptulose 1,7-bisphosphate <=> Glycerone phosphate + D-Erythrose 4-phosphate (R01829, EC 4.1.2.13). Catalysed by fructose-bisphosphate aldolase, class I: SVA_3481; fructose-bisphosphate aldolase, class II: SVA_3455, SVA_3480.
Step 9: From the product of step 7: D-Erythrose 4-phosphate + D-Fructose 6-phosphate => Sedoheptulose 7-phosphate + D-Glyceraldehyde 3-phosphate. Sedoheptulose 7-phosphate + D-Glyceraldehyde 3-phosphate <=> D-Erythrose 4-phosphate + D-Fructose 6-phosphate (R08575, EC 2.2.1.2). Catalysed by transaldolase: SVA_2741.
Step 10: From the product of step 8: Sedoheptulose 1,7-bisphosphate => Sedoheptulose 7-phosphate. Reaction R01845. No gene is listed for this step.
Step 11: Sedoheptulose 7-phosphate + D-Glyceraldehyde 3-phosphate <=> D-Ribose 5-phosphate + D-Xylulose 5-phosphate (R01641, EC 2.2.1.1). Catalysed by transketolase: SVA_3212, SVA_3485.
Step 12: D-Ribose 5-phosphate <=> D-Ribulose 5-phosphate (R01056, EC 5.3.1.6). Catalysed by ribose 5-phosphate isomerase A: SVA_3662.
Step 13: From the product of step 11: D-Xylulose 5-phosphate => D-Ribulose 5-phosphate. D-Ribulose 5-phosphate <=> D-Xylulose 5-phosphate (R01529, EC 5.1.3.1). Catalysed by ribulose-phosphate 3-epimerase: SVA_3426.
Step 14: D-Ribulose 5-phosphate => D-Ribulose 1,5-bisphosphate. ATP + D-Ribulose 5-phosphate <=> ADP + D-Ribulose 1,5-bisphosphate (R01523, EC 2.7.1.19). Catalysed by phosphoribulokinase: SVA_0294, SVA_3004.

Further reactions
- Oxaloacetate => (S)-Malate. (S)-Malate + NAD+ <=> Oxaloacetate + NADH + H+ (R00342, EC 1.1.1.37). Catalysed by malate dehydrogenase: SVA_3852.
- Oxaloacetate => Phosphoenolpyruvate. ATP + Oxaloacetate <=> ADP + Phosphoenolpyruvate + CO2 (R00341, EC 4.1.1.49). Catalysed by phosphoenolpyruvate carboxykinase (ATP): SVA_1020.

Modules complete in this genome
- CAM (Crassulacean acid metabolism), light (M00169)
